Organism: Desulfosporosinus meridiei DSM 13257. Proteins placed by automatic annotation (unreviewed entries).

Member: purine-nucleoside phosphorylase (EC 2.4.2.1). Genes: Desmer_3738 (J7IZL6)
  a purine D-ribonucleoside + phosphate = a purine nucleobase + alpha-D-ribose 1-phosphate [RHEA:19805]
Member: purine-nucleoside phosphorylase (EC 2.4.2.1). Genes: Desmer_1050 (J7ISB1)
  a purine 2'-deoxy-D-ribonucleoside + phosphate = a purine nucleobase + 2-deoxy-alpha-D-ribose 1-phosphate [RHEA:36431]

Pathway: purine nucleoside salvage (purine metabolism) in Desulfosporosinus meridiei DSM 13257.
